# Protein modification > lipidation > glycophosphatidylinositol (GPI) anchor addition > GPI transamidase complex > component PIG-S

Organism: Beta vulgaris
Source: MapMan bin assignment (PLAZA 5.0)

Genes assigned to this bin (2):
- EL10Ac7g17877
- EL10Ac7g17878

Identifier: 18.3.4.2.2
Parent bin: Protein modification > lipidation > glycophosphatidylinositol (GPI) anchor addition > GPI transamidase complex
